Pathway: Pentose phosphate pathway - Brevundimonas pondensis
KEGG pathway bpon00030
Organism: Brevundimonas pondensis (Prokaryotes > Bacteria > Alphaproteobacteria > Brevundimonas)
Genes are placed on KEGG's reference pathway by orthology. The organism may not use every step.
Class: Metabolism > Carbohydrate metabolism

[Pentose phosphate pathway, non-oxidative phase, fructose-6P => ribose-5P (module M00007, complete in this genome)]
(1) D-Fructose 6-phosphate + D-Glyceraldehyde 3-phosphate <=> D-Erythrose 4-phosphate + D-Xylulose 5-phosphate (R01067, EC 2.2.1.1). Catalysed by transketolase: tkt (IFE19_12230).
(2) D-Erythrose 4-phosphate + D-Fructose 6-phosphate <=> Sedoheptulose 7-phosphate + D-Glyceraldehyde 3-phosphate. Sedoheptulose 7-phosphate + D-Glyceraldehyde 3-phosphate <=> D-Erythrose 4-phosphate + D-Fructose 6-phosphate (R08575, EC 2.2.1.2). Catalysed by transaldolase: fsa (IFE19_00585).
(3) Sedoheptulose 7-phosphate + D-Glyceraldehyde 3-phosphate <=> D-Ribose 5-phosphate + D-Xylulose 5-phosphate (R01641, EC 2.2.1.1). Catalysed by transketolase: tkt.
(4) D-Xylulose 5-phosphate <=> D-Ribulose 5-phosphate. D-Ribulose 5-phosphate <=> D-Xylulose 5-phosphate (R01529, EC 5.1.3.1). Catalysed by ribulose-phosphate 3-epimerase: IFE19_17165.
(5) D-Ribulose 5-phosphate <=> D-Ribose 5-phosphate. D-Ribose 5-phosphate <=> D-Ribulose 5-phosphate (R01056, EC 5.3.1.6). Catalysed by ribose 5-phosphate isomerase A: rpiA (IFE19_10300).

[Entner-Doudoroff pathway, glucose-6P => glyceraldehyde-3P + pyruvate (module M00008, complete in this genome)]
(1) beta-D-Glucose 6-phosphate => D-Glucono-1,5-lactone 6-phosphate. beta-D-Glucose 6-phosphate + NADP+ <=> D-Glucono-1,5-lactone 6-phosphate + NADPH + H+ (R02736, EC 1.1.1.363, 1.1.1.49). Catalysed by glucose-6-phosphate 1-dehydrogenase: zwf (IFE19_02105).
(2) D-Glucono-1,5-lactone 6-phosphate => 6-Phospho-D-gluconate. D-Glucono-1,5-lactone 6-phosphate + H2O <=> 6-Phospho-D-gluconate (R02035, EC 3.1.1.31). Catalysed by 6-phosphogluconolactonase: pgl (IFE19_02100).
(3) 6-Phospho-D-gluconate => 2-Dehydro-3-deoxy-6-phospho-D-gluconate. 6-Phospho-D-gluconate <=> 2-Dehydro-3-deoxy-6-phospho-D-gluconate + H2O (R02036, EC 4.2.1.12). Catalysed by phosphogluconate dehydratase: IFE19_02095.
(4) 2-Dehydro-3-deoxy-6-phospho-D-gluconate <=> D-Glyceraldehyde 3-phosphate + Pyruvate (R05605, EC 4.1.2.14). Catalysed by 2-dehydro-3-deoxyphosphogluconate aldolase / (4S)-4-hydroxy-2-oxoglutarate aldolase: IFE19_02040.

[Pentose phosphate pathway (Pentose phosphate cycle) (module M00004, partly present)]
(1) beta-D-Glucose 6-phosphate => D-Glucono-1,5-lactone 6-phosphate. Reaction R02736 (zwf), as in step 1 of module M00008. Alternatively: beta-D-Glucose 6-phosphate + NAD+ <=> D-Glucono-1,5-lactone 6-phosphate + NADH + H+ (R10907, EC 1.1.1.363). Catalysed by glucose-6-phosphate 1-dehydrogenase: zwf.
(2) D-Glucono-1,5-lactone 6-phosphate => 6-Phospho-D-gluconate. Reaction R02035 (pgl), as in step 2 of module M00008.
(3) 6-Phospho-D-gluconate => D-Ribulose 5-phosphate. Reaction R01528 or R10221. No gene is listed for this step.
(4) D-Ribulose 5-phosphate <=> D-Xylulose 5-phosphate. Reaction R01529 (IFE19_17165), as in step 4 of module M00007.
(5) From the product of step 3: D-Ribulose 5-phosphate <=> D-Ribose 5-phosphate. Reaction R01056 (rpiA), as in step 5 of module M00007.
(6) D-Ribose 5-phosphate + D-Xylulose 5-phosphate <=> Sedoheptulose 7-phosphate + D-Glyceraldehyde 3-phosphate. Reaction R01641 (tkt), as in step 3 of module M00007.
(7) Sedoheptulose 7-phosphate + D-Glyceraldehyde 3-phosphate <=> D-Erythrose 4-phosphate + D-Fructose 6-phosphate. Reaction R08575 (fsa), as in step 2 of module M00007.
(8) D-Erythrose 4-phosphate + D-Xylulose 5-phosphate <=> D-Fructose 6-phosphate + D-Glyceraldehyde 3-phosphate. Reaction R01067 (tkt), as in step 1 of module M00007.
(9) D-Fructose 6-phosphate <=> alpha-D-Glucose 6-phosphate. alpha-D-Glucose 6-phosphate <=> D-Fructose 6-phosphate (R13199, EC 5.3.1.9). Catalysed by glucose-6-phosphate isomerase: pgi (IFE19_17040).
(10) alpha-D-Glucose 6-phosphate <=> beta-D-Glucose 6-phosphate (R02739, EC 5.3.1.9). Catalysed by glucose-6-phosphate isomerase: pgi.

[Further reactions]
  D-Fructose 1,6-bisphosphate <=> D-Glyceraldehyde 3-phosphate. D-Fructose 1,6-bisphosphate <=> Glycerone phosphate + D-Glyceraldehyde 3-phosphate (R01068, EC 4.1.2.13). Catalysed by fructose-bisphosphate aldolase, class II: IFE19_12280.
  D-Ribose 5-phosphate <=> 5-Phospho-alpha-D-ribose 1-diphosphate. ATP + D-Ribose 5-phosphate <=> AMP + 5-Phospho-alpha-D-ribose 1-diphosphate (R01049, EC 2.7.6.1). Catalysed by ribose-phosphate pyrophosphokinase: IFE19_05275, IFE19_10975.
  2-Dehydro-3-deoxy-D-gluconate => 2-Dehydro-3-deoxy-6-phospho-D-gluconate. ATP + 2-Dehydro-3-deoxy-D-gluconate <=> ADP + 2-Dehydro-3-deoxy-6-phospho-D-gluconate (R01541, EC 2.7.1.45). Catalysed by 2-dehydro-3-deoxygluconokinase: IFE19_04425.
  D-Fructose 1,6-bisphosphate => D-Fructose 6-phosphate. D-Fructose 1,6-bisphosphate + H2O <=> D-Fructose 6-phosphate + Orthophosphate (R00762, EC 3.1.3.11). Catalysed by fructose-1,6-bisphosphatase I: IFE19_12845.
  alpha-D-Glucose 6-phosphate <=> beta-D-Fructose 6-phosphate (R02740, EC 5.3.1.9). Catalysed by glucose-6-phosphate isomerase: pgi.
  D-Ribose <=> D-Ribose 5-phosphate. ATP + D-Ribose <=> ADP + D-Ribose 5-phosphate (R01051, EC 2.7.1.15). Catalysed by ribokinase: IFE19_02470.
  alpha-D-Ribose 1-phosphate <=> D-Ribose 5-phosphate (R01057, EC 5.4.2.2). Catalysed by phosphomannomutase / phosphoglucomutase: IFE19_17405.
  Deoxyribose <=> 2-Deoxy-D-ribose 5-phosphate. 2-Deoxy-D-ribose 5-phosphate + ADP <=> Deoxyribose + ATP (R02750, EC 2.7.1.15). Catalysed by ribokinase: IFE19_02470.
  D-Glucose => D-Glucono-1,5-lactone. D-Glucose + Ubiquinone <=> D-Glucono-1,5-lactone + Ubiquinol (R06620, EC 1.1.5.2). Catalysed by quinoprotein glucose dehydrogenase: IFE19_15670.

[Modules complete in this genome]
  PRPP biosynthesis, ribose-5P => PRPP (M00005)
  Pentose phosphate pathway, non-oxidative phase, fructose-6P => ribose-5P (M00007)
  Entner-Doudoroff pathway, glucose-6P => glyceraldehyde-3P + pyruvate (M00008)
